EMBL GEMs Halolactibacillus alkaliphilus CGMCC 1 6843: Membrane bioenergetics
Organism: Halolactibacillus alkaliphilus CGMCC 1 6843
3 reactions and 2 genes.
The model file names no subsystems; reactions are grouped by the subsystem or pathway that their identifiers have in BiGG, VMH, KEGG or MetaCyc, so a group may be only a fragment of its pathway.

1. FMN reductase  NADPH dependent
   FMN + H+ + NADPH -> NADP+ + Flavin mononucleotide reduced  (cytosol)
   Genes: WP_089802947.1

2. Menauinol oxidase  72 protons
   4 H+ [cytosol] + 0.5 O2 [cytosol] + Menaquinol 7 [cytosol] -> H2O [cytosol] + 4 H+ [extracellular space] + Menaquinone 7 [cytosol]

3. NADH dehydrogenase  Menaquinone 7  no proton
   H+ + NADH + Menaquinone 7 -> NAD+ + Menaquinol 7  (cytosol)
   Genes: WP_089803352.1